# Solute transport > porins > OEP23 outer membrane porin

Organism: Chondrus crispus
Source: MapMan bin assignment (Mercator4 X4, Ensembl Plants 39)

Genes assigned to this bin (1):
- CHC_T00005674001 (hypothetical protein)

Identifier: 24.4.3
Parent bin: Solute transport > porins
